A KEGG organism pathway
Organism: Nesoenas mayeri (pink pigeon)
Genes are placed on KEGG's reference pathway by orthology. The organism may not use every step.
Only part of this genome's gene assignments is listed here.

Reactions:
* GD3 => GT3. CMP-N-acetylneuraminate + GD3 <=> CMP + GT3 (R05947, EC 2.4.3.8). Catalysed by alpha-N-acetyl-neuraminate alpha-2,8-sialyltransferase (sialyltransferase 8E): LOC308051399 (308051399), ST8SIA5 (308052078).
* GM1b => GD1c. CMP-N-acetylneuraminate + GM1b <=> CMP + GD1c (R05958). Catalysed by alpha-N-acetyl-neuraminate alpha-2,8-sialyltransferase (sialyltransferase 8E): LOC308051399, ST8SIA5.
* GM1b => GD1a. CMP-N-acetylneuraminate + GM1b <=> CMP + GD1a (R05959, EC 2.4.3.7). Catalysed by N-acetylgalactosaminide alpha-2,6-sialyltransferase (sialyltransferase 7D): ST6GALNAC4 (308047481).
* GD1a => GT1a. CMP-N-acetylneuraminate + GD1a <=> CMP + GT1a (R05943, EC 2.4.3.-). Catalysed by alpha-N-acetyl-neuraminate alpha-2,8-sialyltransferase (sialyltransferase 8E): LOC308051399, ST8SIA5.
* GM1 => GM2. GM1 + H2O <=> GM2 + D-Galactose (R06010, EC 3.2.1.23). Catalysed by beta-galactosidase: GLB1 (308037206).
* GT1b => GQ1b. CMP-N-acetylneuraminate + GT1b <=> CMP + GQ1b (R05950, EC 2.4.99.-). Catalysed by alpha-N-acetyl-neuraminate alpha-2,8-sialyltransferase (sialyltransferase 8E): LOC308051399, ST8SIA5.

The pathway described above: Glycosphingolipid biosynthesis - ganglio series - Nesoenas mayeri (pink pigeon)
KEGG pathway nmay00604
Class: Metabolism > Glycan biosynthesis and metabolism
